# Pyruvate metabolism - Thermus aquaticus
KEGG pathway taq00620
Organism: Thermus aquaticus (Prokaryotes > Bacteria > Deinococcota > Thermus)
Genes are placed on KEGG's reference pathway by orthology. The organism may not use every step.
Class: Metabolism > Carbohydrate metabolism

[Pyruvate oxidation, pyruvate => acetyl-CoA (module M00307, complete in this genome)]
1. Pyruvate + Thiamin diphosphate => 2-(alpha-Hydroxyethyl)thiamine diphosphate. Pyruvate + Thiamin diphosphate <=> 2-(alpha-Hydroxyethyl)thiamine diphosphate + CO2 (R00014, EC 1.2.4.1). Catalysed by pyruvate dehydrogenase E1 component subunit alpha: TO73_1096; pyruvate dehydrogenase E1 component subunit beta: TO73_1095; pyruvate dehydrogenase E1 component: TO73_2201.
2. 2-(alpha-Hydroxyethyl)thiamine diphosphate + Enzyme N6-(lipoyl)lysine <=> [Dihydrolipoyllysine-residue acetyltransferase] S-acetyldihydrolipoyllysine + Thiamin diphosphate (R03270, EC 1.2.4.1). Catalysed by pyruvate dehydrogenase E1 component subunit alpha: TO73_1096; pyruvate dehydrogenase E1 component subunit beta: TO73_1095; pyruvate dehydrogenase E1 component: TO73_2201.
3. [Dihydrolipoyllysine-residue acetyltransferase] S-acetyldihydrolipoyllysine <=> Acetyl-CoA + Enzyme N6-(dihydrolipoyl)lysine. Acetyl-CoA + Enzyme N6-(dihydrolipoyl)lysine <=> CoA + [Dihydrolipoyllysine-residue acetyltransferase] S-acetyldihydrolipoyllysine (R02569, EC 2.3.1.12). Catalysed by pyruvate dehydrogenase E2 component (dihydrolipoyllysine-residue acetyltransferase): TO73_2200.
- Alternative to steps 1-3: Pyruvate => Acetyl-CoA. Pyruvate + CoA + NAD+ <=> Acetyl-CoA + CO2 + NADH + H+ (R00209, EC 1.2.1.104). Catalysed by pyruvate dehydrogenase E1 component subunit alpha: TO73_1096; pyruvate dehydrogenase E1 component subunit beta: TO73_1095; pyruvate dehydrogenase E1 component: TO73_2201; dihydrolipoyl dehydrogenase: TO73_0136, TO73_0156; pyruvate dehydrogenase E2 component (dihydrolipoyllysine-residue acetyltransferase): TO73_2200. Alternatively: 2 Reduced ferredoxin + Acetyl-CoA + CO2 + 2 H+ <=> 2 Oxidized ferredoxin + Pyruvate + CoA (R01196, EC 1.2.7.11). Catalysed by 2-oxoglutarate/2-oxoacid ferredoxin oxidoreductase subunit alpha: TO73_2162; 2-oxoglutarate/2-oxoacid ferredoxin oxidoreductase subunit beta: TO73_2163.
4. Enzyme N6-(dihydrolipoyl)lysine <=> Enzyme N6-(lipoyl)lysine. Enzyme N6-(dihydrolipoyl)lysine + NAD+ <=> Enzyme N6-(lipoyl)lysine + NADH + H+ (R07618, EC 1.8.1.4). Catalysed by dihydrolipoyl dehydrogenase: TO73_0136, TO73_0156.

[CAM (Crassulacean acid metabolism), dark (module M00168, complete in this genome)]
1. Phosphoenolpyruvate + CO2 => Oxaloacetate. Orthophosphate + Oxaloacetate <=> H2O + Phosphoenolpyruvate + CO2 (R00345, EC 4.1.1.31). Catalysed by phosphoenolpyruvate carboxylase: TO73_1126.
2. Oxaloacetate <=> (S)-Malate. (S)-Malate + NAD+ <=> Oxaloacetate + NADH + H+ (R00342, EC 1.1.1.37). Catalysed by malate dehydrogenase: TO73_1768.

[Further reactions]
- Pyruvate <=> Phosphoenolpyruvate. ATP + Pyruvate + Orthophosphate <=> AMP + Phosphoenolpyruvate + Diphosphate (R00206, EC 2.7.9.1). Catalysed by pyruvate, orthophosphate dikinase: TO73_2403.
- Phosphoenolpyruvate => Pyruvate. ATP + Pyruvate <=> ADP + Phosphoenolpyruvate (R00200, EC 2.7.1.40). Catalysed by pyruvate kinase: TO73_0004.
- Acetyl phosphate => Acetate. Acetyl phosphate + H2O <=> Acetate + Orthophosphate (R00317, EC 3.6.1.7). Catalysed by acylphosphatase: TO73_1400.
- Acetate <=> Acetyl adenylate. ATP + Acetate <=> Diphosphate + Acetyl adenylate (R00316, EC 6.2.1.1). Catalysed by acetyl-CoA synthetase: TO73_1613.
- Acetyl adenylate <=> Acetyl-CoA. Acetyl adenylate + CoA <=> AMP + Acetyl-CoA (R00236, EC 6.2.1.1). Catalysed by acetyl-CoA synthetase: TO73_1613.
- Acetyl-CoA => Acetoacetyl-CoA. 2 Acetyl-CoA <=> CoA + Acetoacetyl-CoA (R00238, EC 2.3.1.9). Catalysed by acetyl-CoA C-acetyltransferase: TO73_1410.
- Acetyl-CoA => (R)-2-Hydroxybutane-1,2,4-tricarboxylate. Acetyl-CoA + H2O + 2-Oxoglutarate <=> (R)-2-Hydroxybutane-1,2,4-tricarboxylate + CoA (R00271, EC 2.3.3.14). Catalysed by homocitrate synthase: TO73_0091.
- Acetyl-CoA => (S)-Malate. (S)-Malate + CoA <=> Acetyl-CoA + H2O + Glyoxylate (R00472, EC 2.3.3.9). Catalysed by malate synthase: TO73_0627.
- (S)-Malate <=> Pyruvate. (S)-Malate + NAD+ <=> Pyruvate + CO2 + NADH + H+ (R00214, EC 1.1.1.38). Catalysed by malate dehydrogenase (oxaloacetate-decarboxylating): TO73_1782.
- Acetyl-CoA => Malonyl-CoA. ATP + Acetyl-CoA + HCO3- <=> ADP + Orthophosphate + Malonyl-CoA (R00742, EC 6.4.1.2). Catalysed by acetyl-CoA carboxylase, biotin carboxylase subunit: TO73_0750; acetyl-CoA carboxylase carboxyl transferase subunit alpha: TO73_0230; acetyl-CoA carboxylase carboxyl transferase subunit beta: TO73_0229; acetyl-CoA carboxylase biotin carboxyl carrier protein: TO73_0749.
- Acetyl-CoA => alpha-Isopropylmalate. alpha-Isopropylmalate + CoA <=> Acetyl-CoA + 3-Methyl-2-oxobutanoic acid + H2O (R01213, EC 2.3.3.13). Catalysed by 2-isopropylmalate synthase: TO73_1338, TO73_1340.
- (R)-Lactate => Pyruvate. (R)-Lactate + 2 Ferricytochrome c <=> Pyruvate + 2 Ferrocytochrome c + 2 H+ (R00197, EC 1.1.2.4). Catalysed by D-lactate dehydrogenase (cytochrome): TO73_0336.
- Oxaloacetate <=> Phosphoenolpyruvate. ATP + Oxaloacetate <=> ADP + Phosphoenolpyruvate + CO2 (R00341, EC 4.1.1.49). Catalysed by phosphoenolpyruvate carboxykinase (ATP): TO73_2239.
- Phosphoenolpyruvate => Pyruvate. Nucleoside triphosphate + Pyruvate <=> NDP + Phosphoenolpyruvate (R02320, EC 2.7.1.40). Catalysed by pyruvate kinase: TO73_0004.
- (S)-Malate <=> Fumarate. (S)-Malate <=> Fumarate + H2O (R01082, EC 4.2.1.2). Catalysed by fumarate hydratase, class II: TO73_1346.
- (S)-Lactate => Acetate. (S)-Lactate + Oxygen <=> Acetate + CO2 + H2O (R00319, EC 1.13.12.4). Catalysed by lactate 2-monooxygenase: TO73_0130.
- (R)-S-Lactoylglutathione => (R)-Lactate. (R)-S-Lactoylglutathione + H2O <=> Glutathione + (R)-Lactate (R01736, EC 3.1.2.6). Catalysed by hydroxyacylglutathione hydrolase: TO73_2079.

[Other genes on the map]
- TO73_1446: acetyl-coenzyme
- TO73_1447: acetyl-coenzyme
- TO73_1448: acetyl-coenzyme

[Modules complete in this genome]
- CAM (Crassulacean acid metabolism), dark (M00168)
- Pyruvate oxidation, pyruvate => acetyl-CoA (M00307)
